Glycerol fermentation in Colletotrichum sidae

Class: Polyol metabolism. Proteins placed by automatic annotation (unreviewed entries).

Sub-pathway: glycerone phosphate from glycerol (oxidative route)
Step 2 of 2: glycerone kinase (EC 2.7.1.29); triokinase (EC 2.7.1.28). Genes: DAK-0 (C8034_v011123, A0A4R8T2Q4), dak1-1 (C8034_v004700, A0A4R8T882), dak1-0 (C8034_v006748, A0A4R8TSZ4)
  dihydroxyacetone + ATP = dihydroxyacetone phosphate + ADP + H(+) [RHEA:15773]
  D-glyceraldehyde + ATP = D-glyceraldehyde 3-phosphate + ADP + H(+) [RHEA:13941]
